RNA biosynthesis > RNA polymerase II-dependent transcription > transcription initiation > TATA box-binding protein (TBP) regulation > NC2 regulator heterodimer > component alpha
Micromonas commoda, MapMan bin assignment (PLAZA 5.0)

Identifier: 15.3.3.6.1.1
Parent bin: RNA biosynthesis > RNA polymerase II-dependent transcription > transcription initiation > TATA box-binding protein (TBP) regulation > NC2 regulator heterodimer

Genes assigned to this bin (1):
- MCO09G782
